Fatty acid biosynthesis in Companilactobacillus bobalius DSM 19674

Class: Lipid metabolism. Proteins placed by automatic annotation (unreviewed entries).

Other members. Genes: acpP (FC78_GL001241, A0A0R1KJE4)
